Cell wall organisation > lignin > monolignol glycosylation and deglycosylation
Carica papaya, MapMan bin assignment (PLAZA 5.0)

Identifier: 21.6.3
Parent bin: Cell wall organisation > lignin
Child terms with annotated genes: Cell wall organisation > lignin > monolignol glycosylation and deglycosylation > coniferyl-alcohol glucosyltransferase (1); Cell wall organisation > lignin > monolignol glycosylation and deglycosylation > coniferin beta-glucosidase (1)

Cell wall organisation > lignin > monolignol glycosylation and deglycosylation > coniferyl-alcohol glucosyltransferase (1):
Cpa.g.sc158.10

Cell wall organisation > lignin > monolignol glycosylation and deglycosylation > coniferin beta-glucosidase (1):
- Cpa.g.sc198.21
